Tetrahydrofolate interconversion in Mariprofundus erugo

Class: One-carbon metabolism. Proteins placed by automatic annotation (unreviewed entries).

Member: glycine hydroxymethyltransferase (EC 2.1.2.1). Genes: glyA (FEF65_06945, A0A5R9GX50)
  (6R)-5,10-methylene-5,6,7,8-tetrahydrofolate + glycine + H2O = (6S)-5,6,7,8-tetrahydrofolate + L-serine [RHEA:15481]
Member: methylenetetrahydrofolate reductase (NADH) (EC 1.5.1.54); methylenetetrahydrofolate reductase [NAD(P)H] (EC 1.5.1.20). Genes: metF (FEF65_02675, A0A5R9GXA0)
  (6S)-5-methyl-5,6,7,8-tetrahydrofolate + NAD(+) = (6R)-5,10-methylene-5,6,7,8-tetrahydrofolate + NADH + H(+) [RHEA:19821]
Member: methenyltetrahydrofolate cyclohydrolase (EC 3.5.4.9); methylenetetrahydrofolate dehydrogenase (NADP(+)) (EC 1.5.1.5). Genes: folD (FEF65_02825, A0A5R9GUI5)
  (6R)-5,10-methenyltetrahydrofolate + H2O = (6R)-10-formyltetrahydrofolate + H(+) [RHEA:23700]
  (6R)-5,10-methylene-5,6,7,8-tetrahydrofolate + NADP(+) = (6R)-5,10-methenyltetrahydrofolate + NADPH [RHEA:22812]
